L-threonine biosynthesis in Mycobacterium uberis

Class: Amino-acid biosynthesis. Proteins placed by automatic annotation (unreviewed entries).

Sub-pathway: L-threonine from L-aspartate
Step 1 of 5: aspartate kinase (EC 2.7.2.4). Genes: MUBE_03260 (A0A3E1HKQ7)
  L-aspartate + ATP = 4-phospho-L-aspartate + ADP [RHEA:23776]
Step 2 of 5: aspartate-semialdehyde dehydrogenase (EC 1.2.1.11). Genes: asd (MUBE_03255, A0A3E1HK15)
  L-aspartate 4-semialdehyde + phosphate + NADP(+) = 4-phospho-L-aspartate + NADPH + H(+) [RHEA:24284]
Step 3 of 5: homoserine dehydrogenase (EC 1.1.1.3). Genes: MUBE_14195 (A0A3E1HCP5)
  L-homoserine + NAD(+) = L-aspartate 4-semialdehyde + NADH + H(+) [RHEA:15757]
  L-homoserine + NADP(+) = L-aspartate 4-semialdehyde + NADPH + H(+) [RHEA:15761]
Step 4 of 5: homoserine kinase (EC 2.7.1.39). Genes: thrB (MUBE_14185, A0A3E1HCK8)
  L-homoserine + ATP = O-phospho-L-homoserine + ADP + H(+) [RHEA:13985]
Step 5 of 5: threonine synthase (EC 4.2.3.1). Genes: MUBE_14190 (A0A3E1HCN9)
  O-phospho-L-homoserine + H2O = L-threonine + phosphate [RHEA:10840]
